MapMan bin: Photosynthesis > carbon dioxide-bicarbonate interconversion > alpha-type carbonic anhydrase
Species: Oryza sativa Japonica Group
Database: MapMan bin assignment (MapMan store resource 541)
Identifier: 1.5.1
Parent bin: Photosynthesis > carbon dioxide-bicarbonate interconversion

Genes assigned to this bin (10):
LOC107276201, LOC4329556, LOC4335782, LOC4345604, LOC4347247, LOC4349804, LOC4351529, LOC9267362, LOC9268297, LOC9270004
